Purine metabolism - Haliscomenobacter hydrossis
KEGG pathway hhy00230
Organism: Haliscomenobacter hydrossis (Prokaryotes > Bacteria > Bacteroidota > Haliscomenobacter)
Derived from the reference map by orthology, which does not show that the pathway is active here.
Class: Metabolism > Nucleotide metabolism

## De novo purine biosynthesis, PRPP + glutamine => IMP (module M00048, complete in this genome)
(1) 5-Phospho-alpha-D-ribose 1-diphosphate + L-Glutamine => 5-Phosphoribosylamine. 5-Phosphoribosylamine + Diphosphate + L-Glutamate <=> L-Glutamine + 5-Phospho-alpha-D-ribose 1-diphosphate + H2O (R01072, EC 2.4.2.14). Catalysed by amidophosphoribosyltransferase: Halhy_2662.
(2) 5-Phosphoribosylamine => 5'-Phosphoribosylglycinamide. ATP + 5-Phosphoribosylamine + Glycine <=> ADP + Orthophosphate + 5'-Phosphoribosylglycinamide (R04144, EC 6.3.4.13). Catalysed by phosphoribosylamine---glycine ligase: Halhy_1988.
(3) 5'-Phosphoribosylglycinamide => 5'-Phosphoribosyl-N-formylglycinamide. 10-Formyltetrahydrofolate + 5'-Phosphoribosylglycinamide <=> Tetrahydrofolate + 5'-Phosphoribosyl-N-formylglycinamide (R04325, EC 2.1.2.2). Catalysed by phosphoribosylglycinamide formyltransferase 1: Halhy_3500.
(4) 5'-Phosphoribosyl-N-formylglycinamide => 2-(Formamido)-N1-(5'-phosphoribosyl)acetamidine. ATP + 5'-Phosphoribosyl-N-formylglycinamide + L-Glutamine + H2O <=> ADP + Orthophosphate + 2-(Formamido)-N1-(5'-phosphoribosyl)acetamidine + L-Glutamate (R04463, EC 6.3.5.3). Catalysed by phosphoribosylformylglycinamidine synthase subunit PurS: Halhy_2946; phosphoribosylformylglycinamidine synthase subunit PurQ / glutaminase: Halhy_4319; phosphoribosylformylglycinamidine synthase subunit PurL: Halhy_5196.
(5) 2-(Formamido)-N1-(5'-phosphoribosyl)acetamidine => Aminoimidazole ribotide. ATP + 2-(Formamido)-N1-(5'-phosphoribosyl)acetamidine <=> ADP + Orthophosphate + Aminoimidazole ribotide (R04208, EC 6.3.3.1). Catalysed by phosphoribosylformylglycinamidine cyclo-ligase: Halhy_1083.
(6) Aminoimidazole ribotide => 5-Carboxyamino-1-(5-phospho-D-ribosyl)imidazole. ATP + Aminoimidazole ribotide + HCO3- <=> ADP + Orthophosphate + 5-Carboxyamino-1-(5-phospho-D-ribosyl)imidazole (R07404, EC 6.3.4.18). Catalysed by 5-(carboxyamino)imidazole ribonucleotide synthase: Halhy_6070.
(7) 5-Carboxyamino-1-(5-phospho-D-ribosyl)imidazole <=> 1-(5-Phospho-D-ribosyl)-5-amino-4-imidazolecarboxylate (R07405, EC 5.4.99.18). Catalysed by 5-(carboxyamino)imidazole ribonucleotide mutase: Halhy_1099.
(8) 1-(5-Phospho-D-ribosyl)-5-amino-4-imidazolecarboxylate <=> 1-(5'-Phosphoribosyl)-5-amino-4-(N-succinocarboxamide)-imidazole. ATP + 1-(5-Phospho-D-ribosyl)-5-amino-4-imidazolecarboxylate + L-Aspartate <=> ADP + Orthophosphate + 1-(5'-Phosphoribosyl)-5-amino-4-(N-succinocarboxamide)-imidazole (R04591, EC 6.3.2.6). Catalysed by phosphoribosylaminoimidazole-succinocarboxamide synthase: Halhy_6242.
(9) 1-(5'-Phosphoribosyl)-5-amino-4-(N-succinocarboxamide)-imidazole <=> 1-(5'-Phosphoribosyl)-5-amino-4-imidazolecarboxamide. 1-(5'-Phosphoribosyl)-5-amino-4-(N-succinocarboxamide)-imidazole <=> Fumarate + 1-(5'-Phosphoribosyl)-5-amino-4-imidazolecarboxamide (R04559, EC 4.3.2.2). Catalysed by adenylosuccinate lyase: Halhy_5391.
(10) 1-(5'-Phosphoribosyl)-5-amino-4-imidazolecarboxamide => 1-(5'-Phosphoribosyl)-5-formamido-4-imidazolecarboxamide. 10-Formyltetrahydrofolate + 1-(5'-Phosphoribosyl)-5-amino-4-imidazolecarboxamide <=> Tetrahydrofolate + 1-(5'-Phosphoribosyl)-5-formamido-4-imidazolecarboxamide (R04560, EC 2.1.2.3). Catalysed by phosphoribosylaminoimidazolecarboxamide formyltransferase / IMP cyclohydrolase: Halhy_4283.
(11) 1-(5'-Phosphoribosyl)-5-formamido-4-imidazolecarboxamide <=> IMP. IMP + H2O <=> 1-(5'-Phosphoribosyl)-5-formamido-4-imidazolecarboxamide (R01127, EC 3.5.4.10). Catalysed by phosphoribosylaminoimidazolecarboxamide formyltransferase / IMP cyclohydrolase: Halhy_4283.

## Guanine ribonucleotide biosynthesis, IMP => GDP,GTP (module M00050, complete in this genome)
(1) IMP => Xanthosine 5'-phosphate. IMP + NAD+ + H2O <=> Xanthosine 5'-phosphate + NADH + H+ (R01130, EC 1.1.1.205). Catalysed by IMP dehydrogenase: Halhy_1322.
(2) Xanthosine 5'-phosphate => GMP. ATP + Xanthosine 5'-phosphate + Ammonia <=> AMP + Diphosphate + GMP (R01230, EC 6.3.5.2). Catalysed by GMP synthase (glutamine-hydrolysing): Halhy_0188. Alternatively: ATP + Xanthosine 5'-phosphate + L-Glutamine + H2O <=> AMP + Diphosphate + GMP + L-Glutamate (R01231, EC 6.3.5.2). Catalysed by GMP synthase (glutamine-hydrolysing): Halhy_0188.
(3) GMP <=> GDP. ATP + GMP <=> ADP + GDP (R00332, EC 2.7.4.8). Catalysed by guanylate kinase: Halhy_2597.
(4) GDP <=> GTP. ATP + GDP <=> ADP + GTP (R00330, EC 2.7.4.6). Catalysed by nucleoside-diphosphate kinase: Halhy_0350.

## Adenine ribonucleotide biosynthesis, IMP => ADP,ATP (module M00049, complete in this genome)
(1) IMP => N6-(1,2-Dicarboxyethyl)-AMP. GTP + IMP + L-Aspartate <=> GDP + Orthophosphate + N6-(1,2-Dicarboxyethyl)-AMP (R01135, EC 6.3.4.4). Catalysed by adenylosuccinate synthase: Halhy_3366, Halhy_2808.
(2) N6-(1,2-Dicarboxyethyl)-AMP => AMP. N6-(1,2-Dicarboxyethyl)-AMP <=> Fumarate + AMP (R01083, EC 4.3.2.2). Catalysed by adenylosuccinate lyase: Halhy_5391.
(3) AMP <=> ADP. ATP + AMP <=> 2 ADP (R00127, EC 2.7.4.3). Catalysed by adenylate kinase: Halhy_2959.
(4) ADP <=> ATP. ATP + NDP <=> ADP + Nucleoside triphosphate (R00331, EC 2.7.4.6). Catalysed by nucleoside-diphosphate kinase: Halhy_0350.

## Deoxyribonucleotide biosynthesis, ADP/GDP/CDP/UDP => dATP/dGTP/dCTP/dUTP (module M00053, partly present)
(1) ADP => dADP. dADP + Thioredoxin disulfide + H2O <=> Thioredoxin + ADP (R02017, EC 1.17.4.1). Catalysed by ribonucleoside-diphosphate reductase alpha chain: Halhy_2334.
(2) dADP <=> dATP. ATP + dADP <=> ADP + dATP (R01137, EC 2.7.4.6). Catalysed by nucleoside-diphosphate kinase: Halhy_0350.
(3) New starting compound: GDP => dGDP. dGDP + Thioredoxin disulfide + H2O <=> GDP + Thioredoxin (R02019, EC 1.17.4.1). Catalysed by ribonucleoside-diphosphate reductase alpha chain: Halhy_2334.
(4) dGDP <=> dGTP. ATP + dGDP <=> ADP + dGTP (R01857, EC 2.7.4.6). Catalysed by nucleoside-diphosphate kinase: Halhy_0350.
(5) New starting compound: CDP => dCDP. dCDP + Thioredoxin disulfide + H2O <=> Thioredoxin + CDP (R02024, EC 1.17.4.1). Catalysed by ribonucleoside-diphosphate reductase alpha chain: Halhy_2334.
(6) dCDP => dCTP. ATP + dCDP <=> ADP + dCTP (R02326, EC 2.7.4.6). Catalysed by nucleoside-diphosphate kinase: Halhy_0350.
(7) New starting compound: UDP => dUDP. dUDP + Thioredoxin disulfide + H2O <=> Thioredoxin + UDP (R02018, EC 1.17.4.1). Catalysed by ribonucleoside-diphosphate reductase alpha chain: Halhy_2334.
(8) dUDP => dUTP. ATP + dUDP <=> ADP + dUTP (R02331, EC 2.7.4.6). Catalysed by nucleoside-diphosphate kinase: Halhy_0350.

## Adenine ribonucleotide degradation, AMP => Urate (module M00958, partly present)
(1) AMP => IMP. Reaction R00181. No gene is listed for this step.
(2) IMP => Inosine. IMP + H2O <=> Inosine + Orthophosphate (R01126, EC 3.1.3.5). Catalysed by 5'-nucleotidase: Halhy_6128, Halhy_3498; 5'-nucleotidase: Halhy_6026; 5'/3'-nucleotidase: Halhy_5066; 5'-nucleotidase / UDP-sugar diphosphatase: Halhy_1604.
(3) From the substrate of step 1: AMP => Adenosine. AMP + H2O <=> Adenosine + Orthophosphate (R00183, EC 3.1.3.5). Catalysed by 5'-nucleotidase: Halhy_6128, Halhy_3498; 5'-nucleotidase: Halhy_6026; 5'/3'-nucleotidase: Halhy_5066; 5'-nucleotidase / UDP-sugar diphosphatase: Halhy_1604.
(4) Adenosine => Inosine. Adenosine + H2O <=> Inosine + Ammonia (R01560, EC 3.5.4.4). Catalysed by adenosine deaminase: Halhy_5770, Halhy_6274; purine-nucleoside/S-methyl-5'-thioadenosine phosphorylase / adenosine deaminase: Halhy_3074.
(5) Inosine <=> Hypoxanthine. Inosine + Orthophosphate <=> Hypoxanthine + alpha-D-Ribose 1-phosphate (R01863, EC 2.4.2.1). Catalysed by purine-nucleoside phosphorylase: Halhy_2496; purine-nucleoside/S-methyl-5'-thioadenosine phosphorylase / adenosine deaminase: Halhy_3074.
(6) Hypoxanthine => Xanthine. Reaction R01768 or R01769. No gene is listed for this step.
(7) Xanthine => Urate. Reaction R02103 or R02107. No gene is listed for this step.

## Guanine ribonucleotide degradation, GMP => Urate (module M00959, partly present)
(1) GMP => Guanosine. GMP + H2O <=> Guanosine + Orthophosphate (R01227, EC 3.1.3.5). Catalysed by 5'-nucleotidase: Halhy_6128, Halhy_3498; 5'-nucleotidase: Halhy_6026; 5'/3'-nucleotidase: Halhy_5066; 5'-nucleotidase / UDP-sugar diphosphatase: Halhy_1604.
(2) Guanosine <=> Guanine. Guanosine + Orthophosphate <=> Guanine + alpha-D-Ribose 1-phosphate (R02147, EC 2.4.2.1). Catalysed by purine-nucleoside phosphorylase: Halhy_2496; purine-nucleoside/S-methyl-5'-thioadenosine phosphorylase / adenosine deaminase: Halhy_3074.
(3) Guanine => Xanthine. Reaction R01676. No gene is listed for this step.
(4) Xanthine => Urate. Reaction R02103 or R02107. No gene is listed for this step.

## Further reactions
- D-Ribose 5-phosphate => 5-Phospho-alpha-D-ribose 1-diphosphate. ATP + D-Ribose 5-phosphate <=> AMP + 5-Phospho-alpha-D-ribose 1-diphosphate (R01049, EC 2.7.6.1). Catalysed by ribose-phosphate pyrophosphokinase: Halhy_4165.
- Adenine => Hypoxanthine. Adenine + H2O <=> Hypoxanthine + Ammonia (R01244, EC 3.5.4.2). Catalysed by adenine deaminase: Halhy_3185.
- Hypoxanthine => IMP. IMP + Diphosphate <=> Hypoxanthine + 5-Phospho-alpha-D-ribose 1-diphosphate (R01132, EC 2.4.2.8). Catalysed by hypoxanthine phosphoribosyltransferase: Halhy_3217.
- Adenine <=> Deoxyadenosine. Deoxyadenosine + Orthophosphate <=> Adenine + 2-Deoxy-D-ribose 1-phosphate (R02557, EC 2.4.2.1). Catalysed by purine-nucleoside phosphorylase: Halhy_2496.
- Deoxyadenosine => dAMP. ATP + Deoxyadenosine <=> ADP + dAMP (R02089, EC 2.7.1.76). Catalysed by deoxyadenosine/deoxycytidine kinase: Halhy_6064.
- dAMP <=> dADP. ATP + dAMP <=> ADP + dADP (R01547, EC 2.7.4.3). Catalysed by adenylate kinase: Halhy_2959.
- dAMP <=> Deoxyadenosine. dAMP + H2O <=> Deoxyadenosine + Orthophosphate (R02088, EC 3.1.3.5). Catalysed by 5'-nucleotidase: Halhy_6128, Halhy_3498; 5'-nucleotidase: Halhy_6026; 5'/3'-nucleotidase: Halhy_5066; 5'-nucleotidase / UDP-sugar diphosphatase: Halhy_1604.
- Deoxyadenosine => Deoxyinosine. Deoxyadenosine + H2O <=> Deoxyinosine + Ammonia (R02556, EC 3.5.4.4). Catalysed by adenosine deaminase: Halhy_5770, Halhy_6274.
- Deoxyinosine <=> Hypoxanthine. Deoxyinosine + Orthophosphate <=> Hypoxanthine + 2-Deoxy-D-ribose 1-phosphate (R02748, EC 2.4.2.1). Catalysed by purine-nucleoside phosphorylase: Halhy_2496.
- Adenosine <=> Adenine. Adenosine + Orthophosphate <=> Adenine + alpha-D-Ribose 1-phosphate (R01561, EC 2.4.2.1). Catalysed by purine-nucleoside phosphorylase: Halhy_2496; purine-nucleoside/S-methyl-5'-thioadenosine phosphorylase / adenosine deaminase: Halhy_3074.
- Xanthine => Xanthosine 5'-phosphate. Xanthosine 5'-phosphate + Diphosphate <=> Xanthine + 5-Phospho-alpha-D-ribose 1-diphosphate (R02142, EC 2.4.2.8). Catalysed by hypoxanthine phosphoribosyltransferase: Halhy_3217.
- Xanthosine 5'-phosphate => Xanthosine. Xanthosine 5'-phosphate + H2O <=> Xanthosine + Orthophosphate (R02719, EC 3.1.3.5). Catalysed by 5'-nucleotidase: Halhy_6128, Halhy_3498; 5'-nucleotidase: Halhy_6026; 5'/3'-nucleotidase: Halhy_5066; 5'-nucleotidase / UDP-sugar diphosphatase: Halhy_1604.
- Xanthosine <=> Xanthine. Xanthosine + Orthophosphate <=> Xanthine + alpha-D-Ribose 1-phosphate (R02297, EC 2.4.2.1). Catalysed by purine-nucleoside phosphorylase: Halhy_2496.
- ATP => 3',5'-Cyclic AMP. ATP <=> 3',5'-Cyclic AMP + Diphosphate (R00089, EC 4.6.1.1). Catalysed by adenylate cyclase: Halhy_1414, Halhy_0664, Halhy_0411, Halhy_3114, Halhy_5615, Halhy_6391.
- 3',5'-Cyclic AMP => AMP. 3',5'-Cyclic AMP + H2O <=> AMP (R00191, EC 3.1.4.53). Catalysed by 3',5'-cyclic-AMP phosphodiesterase: Halhy_4719.
- Guanine => GMP. GMP + Diphosphate <=> Guanine + 5-Phospho-alpha-D-ribose 1-diphosphate (R01229, EC 2.4.2.8). Catalysed by hypoxanthine phosphoribosyltransferase: Halhy_3217.
- dGTP => dGMP. dGTP + H2O <=> dGMP + Diphosphate (R01855, EC 3.6.1.-). Catalysed by XTP/dITP diphosphohydrolase: Halhy_0054.
- dGMP <=> Deoxyguanosine. dGMP + H2O <=> Deoxyguanosine + Orthophosphate (R01968, EC 3.1.3.5). Catalysed by 5'-nucleotidase: Halhy_6128, Halhy_3498; 5'-nucleotidase: Halhy_6026; 5'/3'-nucleotidase: Halhy_5066; 5'-nucleotidase / UDP-sugar diphosphatase: Halhy_1604.
- dGMP <=> dGDP. ATP + dGMP <=> ADP + dGDP (R02090, EC 2.7.4.8). Catalysed by guanylate kinase: Halhy_2597.
- N6-Succino-2-amino-2'-deoxyadenylate => dZMP. N6-Succino-2-amino-2'-deoxyadenylate <=> dZMP + Fumarate (R12851, EC 4.3.2.2). Catalysed by adenylosuccinate lyase: Halhy_5391.
- dZMP => dZDP. dZMP + ATP <=> dZDP + ADP (R12852, EC 2.7.4.8). Catalysed by guanylate kinase: Halhy_2597.
- dZDP => dZTP. dZDP + ATP <=> dZTP + ADP (R12853, EC 2.7.4.6). Catalysed by nucleoside-diphosphate kinase: Halhy_0350.
- Deoxyguanosine <=> Guanine. Deoxyguanosine + Orthophosphate <=> Guanine + 2-Deoxy-D-ribose 1-phosphate (R01969, EC 2.4.2.1). Catalysed by purine-nucleoside phosphorylase: Halhy_2496.
- dGTP => Deoxyguanosine. dGTP + H2O <=> Deoxyguanosine + Triphosphate (R01856, EC 3.1.5.1). Catalysed by dGTPase: Halhy_6757.
- Guanosine 3'-diphosphate 5'-triphosphate <=> Guanosine 3',5'-bis(diphosphate). Guanosine 3'-diphosphate 5'-triphosphate + H2O <=> Guanosine 3',5'-bis(diphosphate) + Orthophosphate (R03409, EC 3.6.1.11, 3.6.1.40). Catalysed by exopolyphosphatase / guanosine-5'-triphosphate,3'-diphosphate pyrophosphatase: Halhy_3855.
- GTP => 3',5'-Cyclic GMP. GTP <=> 3',5'-Cyclic GMP + Diphosphate (R00434, EC 4.6.1.1). Catalysed by adenylate cyclase: Halhy_1414, Halhy_0664, Halhy_0411, Halhy_3114, Halhy_5615, Halhy_6391.
- IDP <=> ITP. ATP + IDP <=> ADP + ITP (R00722, EC 2.7.4.6). Catalysed by nucleoside-diphosphate kinase: Halhy_0350.
- ITP => IMP. ITP + H2O <=> IMP + Diphosphate (R00720, EC 3.6.1.66). Catalysed by XTP/dITP diphosphohydrolase: Halhy_0054.
- ADP-ribose => D-Ribose 5-phosphate. ADP-ribose + H2O <=> AMP + D-Ribose 5-phosphate (R01054, EC 3.6.1.13, 3.6.1.-). Catalysed by ADP-ribose diphosphatase: Halhy_1686.
- alpha-D-Ribose 1-phosphate <=> D-Ribose 5-phosphate (R01057, EC 5.4.2.2). Catalysed by phosphoglucomutase: Halhy_1254.
- XTP => Xanthosine 5'-phosphate. XTP + H2O <=> Xanthosine 5'-phosphate + Diphosphate (R02720, EC 3.6.1.66). Catalysed by XTP/dITP diphosphohydrolase: Halhy_0054.
- dIDP <=> dITP. ATP + dIDP <=> ADP + dITP (R03530, EC 2.7.4.6). Catalysed by nucleoside-diphosphate kinase: Halhy_0350.
- dITP => 2'-Deoxyinosine 5'-phosphate. dITP + H2O <=> 2'-Deoxyinosine 5'-phosphate + Diphosphate (R03531, EC 3.6.1.66). Catalysed by XTP/dITP diphosphohydrolase: Halhy_0054.
- 3'-AMP => Adenosine. 3'-AMP + H2O <=> Adenosine + Orthophosphate (R01562, EC 3.1.3.6). Catalysed by 5'/3'-nucleotidase: Halhy_5066.
- Guanosine 3'-phosphate => Guanosine. Guanosine 3'-phosphate + H2O <=> Guanosine + Orthophosphate (R02148, EC 3.1.3.6). Catalysed by 5'/3'-nucleotidase: Halhy_5066.
- Sulfate => Adenylyl sulfate. ATP + Sulfate <=> Diphosphate + Adenylyl sulfate (R00529, EC 2.7.7.4). Catalysed by sulfate adenylyltransferase subunit 1: Halhy_2966; sulfate adenylyltransferase subunit 2: Halhy_2967.
- Adenylyl sulfate => 3'-Phosphoadenylyl sulfate. ATP + Adenylyl sulfate <=> ADP + 3'-Phosphoadenylyl sulfate (R00509, EC 2.7.1.25). Catalysed by adenylylsulfate kinase: Halhy_2968.

## Modules complete in this genome
- De novo purine biosynthesis, PRPP + glutamine => IMP (M00048)
- Adenine ribonucleotide biosynthesis, IMP => ADP,ATP (M00049)
- Guanine ribonucleotide biosynthesis, IMP => GDP,GTP (M00050)
- PRPP biosynthesis, ribose-5P => PRPP (M00005)
